Organism: Daucus carota
Source: MapMan bin assignment (PLAZA 5.0)

Genes assigned to this bin (1):
- DCAR_023275

MapMan bin: Nutrient uptake > metal homeostasis > copper > regulation > copper homeostasis regulator (SPL7)
Identifier: 25.4.3.1.1
Parent bin: Nutrient uptake > metal homeostasis > copper > regulation
